Organism: Chloropsis cyanopogon. Proteins placed by automatic annotation (unreviewed entries).

Member: hyaluronan synthase (EC 2.4.1.212). Genes: Has2 (CHLCYA_R10236, A0A852AUD4)
  N-acetyl-beta-D-glucosaminyl-(1->4)-[hyaluronan](n) + UDP-alpha-D-glucuronate = [hyaluronan](n+1) + UDP + H(+) [RHEA:12528]
  [hyaluronan](n) + UDP-N-acetyl-alpha-D-glucosamine = N-acetyl-beta-D-glucosaminyl-(1->4)-[hyaluronan](n) + UDP + H(+) [RHEA:20465]

Pathway: hyaluronan biosynthesis (glycan biosynthesis) in Chloropsis cyanopogon.
